UMP biosynthesis via salvage pathway in Talaromyces marneffei ATCC 18224

Class: Pyrimidine metabolism. Proteins placed by automatic annotation (unreviewed entries).

Sub-pathway: UMP from uridine
Step 1 of 1: uridine/cytidine kinase (EC 2.7.1.48). Genes: PMAA_071690 (B6Q9E3)
  cytidine + ATP = CMP + ADP + H(+) [RHEA:24674]
  uridine + ATP = UMP + ADP + H(+) [RHEA:16825]
